Tmem156
Organism: Mus musculus (translated from human by orthology)
Identifier: D3Z447

Regulation collected from pathway and interaction resources:
Ar (Androgen receptor) regulates transcription of Tmem156 [HTRIdb; PMID 20610535]
Foxp3 (Forkhead box protein P3) regulates transcription of Tmem156 [HTRIdb; PMID 20554955]